Thiamine diphosphate biosynthesis in Paracoccus tibetensis

Class: Cofactor biosynthesis. Proteins placed by automatic annotation (unreviewed entries).

Sub-pathway: thiamine phosphate from 4-amino-2-methyl-5-diphosphomethylpyrimidine and 4-methyl-5-(2-phosphoethyl)-thiazole
Step 1 of 1: thiamine phosphate synthase (EC 2.5.1.3). Genes: SAMN05660710_00839 (A0A1G5DK45)
  2-[(2R,5Z)-2-carboxy-4-methylthiazol-5(2H)-ylidene]ethyl phosphate + 4-amino-2-methyl-5-(diphosphooxymethyl)pyrimidine + 2 H(+) = thiamine phosphate + CO2 + diphosphate [RHEA:47844]
  4-methyl-5-(2-phosphooxyethyl)-thiazole + 4-amino-2-methyl-5-(diphosphooxymethyl)pyrimidine + H(+) = thiamine phosphate + diphosphate [RHEA:22328]
  2-(2-carboxy-4-methylthiazol-5-yl)ethyl phosphate + 4-amino-2-methyl-5-(diphosphooxymethyl)pyrimidine + 2 H(+) = thiamine phosphate + CO2 + diphosphate [RHEA:47848]

Not placed at a step:
Member: phosphomethylpyrimidine synthase (EC 4.1.99.17). Genes: thiC (SAMN05660710_02382, A0A1G5HXZ7)
  5-amino-1-(5-phospho-beta-D-ribosyl)imidazole + S-adenosyl-L-methionine = 4-amino-2-methyl-5-(phosphooxymethyl)pyrimidine + CO + 5'-deoxyadenosine + formate + L-methionine + 3 H(+) [RHEA:24840]
Member: thiazole synthase (EC 2.8.1.10). Genes: thiG (SAMN05660710_00838, A0A1G5DK18)
  [ThiS sulfur-carrier protein]-C-terminal-Gly-aminoethanethioate + 2-iminoacetate + 1-deoxy-D-xylulose 5-phosphate = [ThiS sulfur-carrier protein]-C-terminal Gly-Gly + 2-[(2R,5Z)-2-carboxy-4-methylthiazol-5(2H)-ylidene]ethyl phosphate + 2 H2O + H(+) [RHEA:26297]
Other members. Genes: SAMN05660710_00835 (A0A1G5DKF3)
